Organism: Paraliobacillus ryukyuensis. Proteins placed by automatic annotation (unreviewed entries).

Other members. Genes: DES48_10963 (A0A366DYQ1), DES48_10965 (A0A366E1B3)

Pathway: isopentenyl diphosphate biosynthesis via mevalonate pathway (isoprenoid biosynthesis) in Paraliobacillus ryukyuensis.
